One subsystem of 16bestgem Pythium ultimum, a genome-scale metabolic model of Globisporangium ultimum: 3 reactions and 9 genes.

- vitamin K 2,3-epoxide + a protein with reduced L-cysteine residues => phylloquinone + H2O + a protein with a disulfide bond in the cytosol. 2-Methyl-3-phytyl-1,4-naphthoquinone:oxidized-dithiothreitol, encoded by PYU1_T008524.
- NAD(P)H + phylloquinone + H+ => NAD(P)+ + phylloquinol in the cytosol. RXN-19671, encoded by PYU1_T005999 and PYU1_T006003 and PYU1_T006002 and PYU1_T006001 and PYU1_T006000 and PYU1_T001466 and PYU1_T002527 and PYU1_T013670.
- phylloquinone + a protein with reduced L-cysteine residues => phylloquinol + a protein with a disulfide bond in the cytosol. RXN-19672, encoded by PYU1_T008524.

Subsystem: vitamin K-epoxide cycle